Urea degradation in Paroceanicella profunda

Class: Nitrogen metabolism. Proteins placed by automatic annotation (unreviewed entries).

Sub-pathway: CO(2) and NH(3) from urea (urease route)
Step 1 of 1: urease (EC 3.5.1.5). Genes: ureC (FDP22_04095, A0A5B8FGL9), ureC (FDP22_14055, A0A5B8FI79), ureB (FDP22_04100, A0A5B8FX11), ureB (FDP22_14065, A0A5B8G0Y4), ureA (FDP22_14070, A0A5B8G1I5)
  urea + 2 H2O + H(+) = hydrogencarbonate + 2 NH4(+) [RHEA:20557]
